# Predicted complex INPP5A-PPP1R16A-RABGGTA
Organism: Homo sapiens
Complex Portal accession: CPX-12633

Components:
- INPP5A (Inositol polyphosphate-5-phosphatase A, UniProt Q14642)
- RABGGTA (Geranylgeranyl transferase type-2 subunit alpha, UniProt Q92696)
- PPP1R16A (Protein phosphatase 1 regulatory subunit 16A, UniProt Q96I34)

hu.MAP: huMAP3_05342.1
Evidence: machine learning method evidence used in automatic assertion (ECO:0008004)